Organism: Torulaspora globosa. Proteins placed by automatic annotation (unreviewed entries).

Sub-pathway: malonyl-CoA from acetyl-CoA
Step 1 of 1: biotin carboxylase (EC 6.3.4.14); acetyl-CoA carboxylase (EC 6.4.1.2). Genes: HG536_0A08830 (A0A7G3ZC30), HG537_0F00910 (A0A7H9HVD6)
  N(6)-biotinyl-L-lysyl-[protein] + hydrogencarbonate + ATP = N(6)-carboxybiotinyl-L-lysyl-[protein] + ADP + phosphate + H(+) [RHEA:13501]
  hydrogencarbonate + acetyl-CoA + ATP = malonyl-CoA + ADP + phosphate + H(+) [RHEA:11308]

Pathway: malonyl-CoA biosynthesis (lipid metabolism) in Torulaspora globosa.
